Pathway: GnRH signaling pathway - Pteropus vampyrus (large flying fox)
KEGG pathway pvp04912
Organism: Pteropus vampyrus (large flying fox) (Eukaryotes > Animals > Mammals > Chiroptera)
The steps and any description are KEGG's general ones. This genome's genes are matched to them by orthology.
Class: Organismal Systems > Endocrine system

Gonadotropin-releasing hormone (GnRH) secretion from the hypothalamus acts upon its receptor in the anterior pituitary to regulate the production and release of the gonadotropins, LH and FSH. The GnRHR is coupled to Gq/11 proteins to activate phospholipase C which transmits its signal to diacylglycerol (DAG) and inositol 1,4,5-trisphosphate (IP3). DAG activates the intracellular protein kinase C (PKC) pathway and IP3 stimulates release of intracellular calcium. In addition to the classical Gq/11, coupling of Gs is occasionally observed in a cell-specific fashion. Signaling downstream of protein kinase C (PKC) leads to transactivation of the epidermal growth factor (EGF) receptor and activation of mitogen-activated protein kinases (MAPKs), including extracellular-signal-regulated kinase (ERK), Jun N-terminal kinase (JNK) and p38 MAPK. Active MAPKs translocate to the nucleus, resulting in activation of transcription factors and rapid induction of early genes.

Interactions and regulation (reference wiring, genes placed by orthology):
  GNRH1 activates GNRHR.
  GNRHR activates 105296083 [GNAS] and GNA11/105302452 [GNAQ].
  105296083 [GNAS] activates ADCY2 group (ADCY2, ADCY3, ADCY4, ADCY5, ADCY6, ADCY7, ADCY8, ADCY9, 105308299 [ADCY1]).
  ADCY2 group is linked to PRKACB/PRKACA via 3',5'-Cyclic AMP.
  PRKACB/PRKACA activates ATF4 by phosphorylation.
  GNA11/105302452 [GNAQ] activates PLCB2 group (PLCB2, PLCB3, PLCB4, PLCB1).
  PLCB2 group is linked to ITPR1/ITPR2/ITPR3 via D-myo-Inositol 1,4,5-trisphosphate.
  PLCB2 group is linked to PRKCA/PRKCD/105308818 [PRKCB] via Diacylglycerol.
  ITPR1/ITPR2/ITPR3 is linked to CALM1 group (CALM1, CALM2, CALM3, CALML6, CALML4, 105299180 [CALM]) via Calcium cation.
  CALM1 group activates CAMK2G group (CAMK2G, CAMK2A, CAMK2D, CAMK2B).
  PRKCA/PRKCD/105308818 [PRKCB] acts indirectly on MAP3K1 group (MAP3K1, MAP3K2, MAP3K3, MAP3K4), MAPK7, PLA2G4D group (PLA2G4D, PLA2G4F, PLA2G4B, PLA2G4E, PLA2G4A), PLD2/PLD1, SRC, PTK2B and MMP14.
  PRKCA/PRKCD/105308818 [PRKCB] activates RAF1 by phosphorylation.
  MAP3K1 group activates MAP2K3/MAP2K6 by phosphorylation.
  MAP2K3/MAP2K6 activates MAPK14/MAPK13/105308283 [P38] by phosphorylation.
  MMP14 binds MMP2.
  MMP2 activates HBEGF.
  HBEGF activates 105306141 [EGFR].
  105306141 [EGFR] activates GRB2.
  GRB2 activates SOS1/SOS2.
  SOS1/SOS2 activates HRAS/KRAS/NRAS.
  HRAS/KRAS/NRAS activates RAF1.
  RAF1 activates MAP2K1/MAP2K2 by phosphorylation.
  MAP2K1/MAP2K2 activates MAPK1/MAPK3 by phosphorylation.
  MAPK1/MAPK3 activates ELK1 and EGR1 by phosphorylation.
  SRC acts indirectly on CDC42.
  SRC activates 105306141 [EGFR] by phosphorylation.
  SRC indirectly activates HRAS/KRAS/NRAS.
  CDC42 acts indirectly on MAP3K1.
  MAP3K1 activates MAP2K4/MAP2K7 by phosphorylation.
  MAP2K4/MAP2K7 activates MAPK8/MAPK10/MAPK9 by phosphorylation.
  MAPK8/MAPK10/MAPK9 activates JUN by phosphorylation.

Genes:
  PLA2G4D (105288668): cytosolic phospholipase A2 delta [K16342; EC 3.1.1.4]
  PLA2G4F (105288669): cytosolic phospholipase A2 zeta isoform X2 [K16342; EC 3.1.1.4]
  PLCB2 (105288781): 1-phosphatidylinositol 4,5-bisphosphate phosphodiesterase beta-2 [K05858; EC 3.1.4.11]
  PLA2G4B (105288785): cytosolic phospholipase A2 beta [K16342; EC 3.1.1.4]
  PLA2G4E (105288787): cytosolic phospholipase A2 epsilon [K16342; EC 3.1.1.4]
  ADCY5 (105288850): adenylate cyclase type 5 [K08045; EC 4.6.1.1]
  CAMK2G (105288866): calcium/calmodulin-dependent protein kinase type II subunit gamma isoform X2 [K04515; EC 2.7.11.17]
  MAPK8 (105288933): mitogen-activated protein kinase 8 isoform X1 [K04440; EC 2.7.11.24]
  PRKACB (105289063): cAMP-dependent protein kinase catalytic subunit beta isoform X1 [K04345; EC 2.7.11.11]
  MAPK1 (105289326): mitogen-activated protein kinase 1 isoform X2 [K04371; EC 2.7.11.24]
  MAPK10 (105289628): mitogen-activated protein kinase 10 [K04440; EC 2.7.11.24]
  ADCY3 (105289813): adenylate cyclase type 3 [K08043; EC 4.6.1.1]
  CALM1 (105290127): calmodulin-1 [K02183]
  CDC42 (105290433): cell division control protein 42 homolog isoform X1 [K04393]
  MAP2K4 (105291271): dual specificity mitogen-activated protein kinase kinase 4 isoform X4 [K04430; EC 2.7.12.2]
  MAPK7 (105291313): mitogen-activated protein kinase 7 isoform X1 [K04464; EC 2.7.11.24]
  PLD2 (105291755): phospholipase D2 isoform X1 [K01115; EC 3.1.4.4]
  MMP2 (105292047): 72 kDa type IV collagenase [K01398; EC 3.4.24.24]
  ADCY7 (105292087): adenylate cyclase type 7 isoform X1 [K08047; EC 4.6.1.1]
  GNRH1 (105292218): progonadoliberin-1 [K05252]
  PTK2B (105292221): protein-tyrosine kinase 2-beta [K05871; EC 2.7.10.2]
  GNRHR (105292442): gonadotropin-releasing hormone receptor isoform X1 [K04280]
  CALM2 (105292913): calmodulin-2 isoform X1 [K02183]
  SOS1 (105292949): son of sevenless homolog 1 isoform X1 [K03099]
  GRB2 (105293353): growth factor receptor-bound protein 2 isoform X1 [K04364]
  EGR1 (105293621): early growth response protein 1 [K09203]
  FSHB (105293714): follitropin subunit beta [K05250]
  KRAS (105294059): GTPase KRas isoform X2 [K07827]
  ITPR2 (105294112): inositol 1,4,5-trisphosphate receptor type 2 [K04959]
  MAP3K2 (105294444): mitogen-activated protein kinase kinase kinase 2 [K04420; EC 2.7.11.25]
  PLA2G4A (105295052): cytosolic phospholipase A2 [K16342; EC 3.1.1.4]
  ITPR1 (105295171): inositol 1,4,5-trisphosphate receptor type 1 [K04958]
  105296083: neuroendocrine secretory protein 55-like [K04632]
  SRC (105296513): proto-oncogene tyrosine-protein kinase Src [K05704; EC 2.7.10.2]
  NRAS (105296550): GTPase NRas isoform X1 [K07828]
  CACNA1S (105296936): voltage-dependent L-type calcium channel subunit alpha-1S [K04857]
  CGA (105296996): glycoprotein hormones alpha chain isoform X2 [K08522]
  CACNA1C (105297298): voltage-dependent L-type calcium channel subunit alpha-1C [K04850]
  CALM3 (105297322): calmodulin-3 [K02183]
  ADCY6 (105297518): adenylate cyclase type 6 isoform X1 [K08046; EC 4.6.1.1]
  PRKCA (105297702): protein kinase C alpha type isoform X1 [K02677; EC 2.7.11.13]
  MAP3K3 (105297731): mitogen-activated protein kinase kinase kinase 3 isoform X3 [K04421; EC 2.7.11.25]
  PLCB3 (105297846): 1-phosphatidylinositol 4,5-bisphosphate phosphodiesterase beta-3 [K05858; EC 3.1.4.11]
  ATF4 (105298070): cyclic AMP-dependent transcription factor ATF-4 [K04374]
  PLCB4 (105298737): 1-phosphatidylinositol 4,5-bisphosphate phosphodiesterase beta-4 isoform X1 [K05858; EC 3.1.4.11]
  MAP2K6 (105298936): dual specificity mitogen-activated protein kinase kinase 6 [K04433; EC 2.7.12.2]
  RAF1 (105299021): RAF proto-oncogene serine/threonine-protein kinase isoform X1 [K04366; EC 2.7.11.1]
  105299180: calmodulin [K02183]
  MAP3K1 (105299360): mitogen-activated protein kinase kinase kinase 1 isoform X1 [K04416; EC 2.7.11.25]
  CAMK2A (105299441): calcium/calmodulin-dependent protein kinase type II subunit alpha [K04515; EC 2.7.11.17]
  PLCB1 (105299444): 1-phosphatidylinositol 4,5-bisphosphate phosphodiesterase beta-1 [K05858; EC 3.1.4.11]
  ADCY2 (105299581): adenylate cyclase type 2 [K08042; EC 4.6.1.1]
  MAPK9 (105299978): mitogen-activated protein kinase 9 isoform X1 [K04440; EC 2.7.11.24]
  GNA11 (105300436): guanine nucleotide-binding protein subunit alpha-11 [K04635]
  MMP14 (105300520): matrix metalloproteinase-14 [K07763; EC 3.4.24.80]
  MAPK14 (105301035): mitogen-activated protein kinase 14 isoform X1 [K04441; EC 2.7.11.24]
  MAPK13 (105301036): mitogen-activated protein kinase 13 [K04441; EC 2.7.11.24]
  ITPR3 (105301042): inositol 1,4,5-trisphosphate receptor type 3 [K04960]
  ADCY8 (105301250): adenylate cyclase type 8 [K08048; EC 4.6.1.1]
  105301757: lutropin subunit beta [K08521]
  105302452: guanine nucleotide-binding protein G(q) subunit alpha [K04634]
  CAMK2D (105302767): calcium/calmodulin-dependent protein kinase type II subunit delta [K04515; EC 2.7.11.17]
  ADCY9 (105303095): adenylate cyclase type 9 [K08049; EC 4.6.1.1]
  JUN (105303436): transcription factor AP-1 [K04448]
  CALML6 (105303606): calmodulin-like protein 6 [K02183]
  MAP2K3 (105304165): dual specificity mitogen-activated protein kinase kinase 3 [K04432; EC 2.7.12.2]
  PRKCD (105304348): protein kinase C delta type isoform X1 [K06068; EC 2.7.11.13]
  CACNA1D (105304363): LOW QUALITY PROTEIN: voltage-dependent L-type calcium channel subunit alpha-1D [K04851]
  MAPK3 (105304566): mitogen-activated protein kinase 3 isoform X1 [K04371; EC 2.7.11.24]
  ELK1 (105305461): ETS domain-containing protein Elk-1 isoform X1 [K04375]
  MAP3K4 (105305679): mitogen-activated protein kinase kinase kinase 4 isoform X1 [K04428; EC 2.7.11.25]
  HRAS (105305933): GTPase HRas isoform X1 [K02833]
  PLD1 (105306010): phospholipase D1 [K01115; EC 3.1.4.4]
  105306141: epidermal growth factor receptor-like [K04361; EC 2.7.10.1]
  MAP2K2 (105306744): dual specificity mitogen-activated protein kinase kinase 2 [K04369; EC 2.7.12.2]
  HBEGF (105306966): proheparin-binding EGF-like growth factor isoform X1 [K08523]
  MAP2K7 (105307700): dual specificity mitogen-activated protein kinase kinase 7 [K04431; EC 2.7.12.2]
  105308283: mitogen-activated protein kinase 11 isoform X2 [K04441; EC 2.7.11.24]
  105308299: adenylate cyclase type 1-like [K08041; EC 4.6.1.1]
  PRKACA (105308501): cAMP-dependent protein kinase catalytic subunit alpha [K04345; EC 2.7.11.11]
  CAMK2B (105308762): calcium/calmodulin-dependent protein kinase type II subunit beta [K04515; EC 2.7.11.17]
  105308818: protein kinase C beta type [K19662; EC 2.7.11.13]
  CACNA1F (105309056): voltage-dependent L-type calcium channel subunit alpha-1F isoform X1 [K04853]
  ADCY4 (105309400): adenylate cyclase type 4 [K08044; EC 4.6.1.1]
  SOS2 (105309535): son of sevenless homolog 2 [K03099]
  CALML4 (105309689): LOW QUALITY PROTEIN: calmodulin-like protein 4 [K02183]
  MAP2K1 (105309827): dual specificity mitogen-activated protein kinase kinase 1 isoform X1 [K04368; EC 2.7.12.2]

Compounds on the reference map, across all species:
Calcium cation; Diacylglycerol; Arachidonate; Phosphatidate; 3',5'-Cyclic AMP; D-myo-Inositol 1,4,5-trisphosphate

Related pathways:
  MAPK signaling pathway; Calcium signaling pathway; cAMP signaling pathway; Cytokine-cytokine receptor interaction; Neuroactive ligand-receptor interaction
